Coenzyme metabolism > iron-sulfur cluster assembly machinery > plastidial SUF system > transfer phase > scaffold protein (NFU1/2/3)
Spirodela polyrhiza, MapMan bin assignment (MapMan store resource 545)

Identifier: 7.11.1.2.2
Parent bin: Coenzyme metabolism > iron-sulfur cluster assembly machinery > plastidial SUF system > transfer phase

Genes assigned to this bin (3):
- spipo27g0011000
- spipo28g0019600
- spipo4g0101600
